# Furfural degradation - Bradyrhizobium vignae
KEGG pathway bvz00365
Organism: Bradyrhizobium vignae (Prokaryotes > Bacteria > Alphaproteobacteria > Bradyrhizobium)
Derived from the reference map by orthology, which does not show that the pathway is active here.
Class: Metabolism > Xenobiotics biodegradation and metabolism

Reactions:
Furfural => 2-Furoate. Furfural + H2O + Oxygen <=> 2-Furoate + Hydrogen peroxide (R10212). Catalysed by 5-(hydroxymethyl)furfural/furfural oxidase: BRAD3257_5110.
5-Hydroxymethyl-2-furaldehyde => 2,5-Furandicarboxylate. 5-Hydroxymethyl-2-furaldehyde + 3 Oxygen + 2 H2O <=> 2,5-Furandicarboxylate + 3 Hydrogen peroxide (R10858, EC 1.1.3.47). Catalysed by 5-(hydroxymethyl)furfural/furfural oxidase: BRAD3257_5110.
